# Multi-process regulation > Rop-GTPase regulatory system > guanine nucleotide dissociation inhibitor (RopGDI)

Organism: Phyllostachys edulis
Source: MapMan bin assignment (PLAZA 5.0)

Genes assigned to this bin (8):
PH02Gene16817 PH02Gene39220 PH02Gene47025 PH02Gene28651 PH02Gene42265 PH02Gene32817 PH02Gene50822 PH02Gene04917

Identifier: 27.4.4
Parent bin: Multi-process regulation > Rop-GTPase regulatory system
